CTP biosynthesis via de novo pathway in Streptomyces viridochromogenes DSM 40736

Class: Pyrimidine metabolism. Proteins placed by automatic annotation (unreviewed entries).

Sub-pathway: UDP from UMP (UMPK route)
Step 1 of 1: UMP kinase (EC 2.7.4.22). Genes: pyrH (SSQG_05674, D9XJ41)
  UMP + ATP = UDP + ADP [RHEA:24400]

Sub-pathway: CTP from UDP
Step 2 of 2: CTP synthase (glutamine hydrolyzing) (EC 6.3.4.2). Genes: pyrG (SSQG_01668, D9WZG8)
  UTP + L-glutamine + ATP + H2O = CTP + L-glutamate + ADP + phosphate + 2 H(+) [RHEA:26426]
  L-glutamine + H2O = L-glutamate + NH4(+) [RHEA:15889]
  UTP + NH4(+) + ATP = CTP + ADP + phosphate + 2 H(+) [RHEA:16597]
